One subsystem of KBase model GCF_000092185.1, a genome-scale metabolic model of Thermosphaera aggregans DSM 11486: 3 reactions.
The model file names no subsystems; reactions are grouped by the subsystem or pathway that their identifiers have in BiGG, VMH, KEGG or MetaCyc, so a group may be only a fragment of its pathway.

- Formate + H+ + Oxopent-4-enoate → H2O + 2-Hydroxymuconic semialdehyde in the cytosol. 2-hydroxymuconate-semialdehyde formylhydrolase (EC 3.7.1.9), no gene assigned.
- H+ + 2-Hydroxymuconic semialdehyde → O2 + Catechol in the cytosol. Catechol:oxygen 2,3-oxidoreductase(decyclizing) (EC 1.13.11.2), no gene assigned.
- H2O + NADP + Protocatechuate → NADPH + O2 + H+ + 4-Hydroxybenzoate in the cytosol. 4-hydroxybenzoate,NADPH:oxygen oxidoreductase (3-hydroxylating) (EC 1.14.13.2, 1.14.13.33), no gene assigned.

Subsystem: Benzoate degradation